Arginine and proline metabolism in Pseudomonas monteilii USDA ARS USMARC 56711
Subsystem of AGORA2 Pseudomonas monteilii USDA ARS USMARC 56711, a genome-scale metabolic model of Pseudomonas monteilii USDA ARS USMARC 56711, version 2.01. It holds 30 reactions and 25 genes.
Reactions are grouped by the subsystem they have in other AGORA2 strains.

reaction | equation | compartment | EC | gene rule | PMID
1P4H2CBXLAH: 1-Pyrroline-4-hydroxy-2-carboxylate aminohydrolase (decyclizing) | 1-Pyrroline-4-hydroxy-2-carboxylate + Water + proton <-> 2,5-Dioxopentanoate + Ammonium | cytoplasm | 3.5.4.22 | Pseudomonas_monteilii_USDA_ARS_USMARC_56711__.RAST.CDS.3562 | -
4HPROI: trans-4-Hydroxy-L-proline 2-epimerase | trans-4-hydroxy-L-proline <-> cis-4-Hydroxy-D-proline | cytoplasm | 5.1.1.8 | Pseudomonas_monteilii_USDA_ARS_USMARC_56711__.RAST.CDS.3563 | -
5DOAN: 5-deoxyadenosine nuclosidase | 5-Deoxyadenosine + Water -> 5-deoxyribose + Adenine | cytoplasm | - | - | -
ACOTA: acetylornithine transaminase | N(2)-acetyl-L-ornithine + 2-Oxoglutarate <-> 2-acetamido-5-oxopentanoate + L-glutamate | cytoplasm | 2.6.1.11 | Pseudomonas_monteilii_USDA_ARS_USMARC_56711__.RAST.CDS.316 | -
GLU5K: glutamate 5-kinase | ATP + L-glutamate -> ADP + L-Glutamate 5-phosphate | cytoplasm | 2.7.2.11 | Pseudomonas_monteilii_USDA_ARS_USMARC_56711__.RAST.CDS.693 | -
G5SDr: Glutamate-5-semialdehyde dehydrogenase, reversible | L-Glutamate 5-phosphate + proton + Nicotinamide adenine dinucleotide phosphate - reduced <-> L-Glutamate 5-semialdehyde + Nicotinamide adenine dinucleotide phosphate + hydrogenphosphate | cytoplasm | 1.2.1.41 | Pseudomonas_monteilii_USDA_ARS_USMARC_56711__.RAST.CDS.487 | -
ORNTAC: ornithine transacetylase | N(2)-acetyl-L-ornithine + L-glutamate <-> N-acetyl-L-glutamate(2-) + Ornithine | cytoplasm | 2.3.1.35 | Pseudomonas_monteilii_USDA_ARS_USMARC_56711__.RAST.CDS.833 | -
ACGK: acetylglutamate kinase | N-acetyl-L-glutamate(2-) + ATP -> N-acetyl-L-gamma-glutamyl phosphate(3-) + ADP | cytoplasm | 2.7.2.8 | Pseudomonas_monteilii_USDA_ARS_USMARC_56711__.RAST.CDS.71 | -
ORNCD: ornithine cyclodeaminase | Ornithine -> Ammonium + L-proline | cytoplasm | 4.3.1.12 | Pseudomonas_monteilii_USDA_ARS_USMARC_56711__.RAST.CDS.1417 | -
P5CRyr: L-ProlineNADP+ 5-oxidoreductase | Nicotinamide adenine dinucleotide phosphate + L-proline <-> 1-Pyrroline-5-carboxylate + 2 proton + Nicotinamide adenine dinucleotide phosphate - reduced | cytoplasm | 1.5.1.2 | Pseudomonas_monteilii_USDA_ARS_USMARC_56711__.RAST.CDS.1902 or Pseudomonas_monteilii_USDA_ARS_USMARC_56711__.RAST.CDS.3881 | -
PRO1x: L-ProlineNAD+ 5-Oxidoreductase | Nicotinamide adenine dinucleotide + L-proline -> 1-Pyrroline-5-carboxylate + 2 proton + Nicotinamide adenine dinucleotide - reduced | cytoplasm | 1.5.1.2, 1.5.99.8 | Pseudomonas_monteilii_USDA_ARS_USMARC_56711__.RAST.CDS.3881 or Pseudomonas_monteilii_USDA_ARS_USMARC_56711__.RAST.CDS.1902 | -
PROD2: Proline Dehydrogenase | Flavin adenine dinucleotide oxidized + L-proline -> 1-Pyrroline-5-carboxylate + Flavin adenine dinucleotide reduced + proton | cytoplasm | 1.5.-.-, 1.5.99.8 | Pseudomonas_monteilii_USDA_ARS_USMARC_56711__.RAST.CDS.3744 | -
ORNTA: ornithine transaminase | 2-Oxoglutarate + Ornithine -> L-Glutamate 5-semialdehyde + L-glutamate | cytoplasm | 2.6.1.13 | - | -
ALPHNH: allophanate hydrolase | Allophanate + Water + 3 proton -> 2 Carbon dioxide + 2 Ammonium | cytoplasm | 3.5.1.54 | Pseudomonas_monteilii_USDA_ARS_USMARC_56711__.RAST.CDS.1113 and Pseudomonas_monteilii_USDA_ARS_USMARC_56711__.RAST.CDS.1112 | -
AMID: amidase | 4-Guanidinobutanamide + Water -> 4-Guanidinobutanoate + Ammonium | cytoplasm | 3.5.1.4 | Pseudomonas_monteilii_USDA_ARS_USMARC_56711__.RAST.CDS.3419 or Pseudomonas_monteilii_USDA_ARS_USMARC_56711__.RAST.CDS.324 or Pseudomonas_monteilii_USDA_ARS_USMARC_56711__.RAST.CDS.2609 | -
AMID2: amidase | Water + 2-Phenylacetamide -> Ammonium + phenylacetate | cytoplasm | 3.5.1.4 | Pseudomonas_monteilii_USDA_ARS_USMARC_56711__.RAST.CDS.3419 or Pseudomonas_monteilii_USDA_ARS_USMARC_56711__.RAST.CDS.324 or Pseudomonas_monteilii_USDA_ARS_USMARC_56711__.RAST.CDS.2609 | -
AMID4: amidase | Acetamide + Water -> Acetate + Ammonium | cytoplasm | 3.5.1.4 | Pseudomonas_monteilii_USDA_ARS_USMARC_56711__.RAST.CDS.3419 or Pseudomonas_monteilii_USDA_ARS_USMARC_56711__.RAST.CDS.324 or Pseudomonas_monteilii_USDA_ARS_USMARC_56711__.RAST.CDS.2609 | -
AMID5: amidase | Acrylamide + Water -> acrylate + Ammonium | cytoplasm | 3.5.1.4 | Pseudomonas_monteilii_USDA_ARS_USMARC_56711__.RAST.CDS.3419 or Pseudomonas_monteilii_USDA_ARS_USMARC_56711__.RAST.CDS.324 or Pseudomonas_monteilii_USDA_ARS_USMARC_56711__.RAST.CDS.2609 | -
ARGDA: Arginine deiminase | L-arginine + Water -> L-citrulline + Ammonium | cytoplasm | 3.5.3.6 | - | -
ARGDC: arginine decarboxylase | L-arginine + proton -> agmatinium(2+) + Carbon dioxide | cytoplasm | 4.1.1.19 | Pseudomonas_monteilii_USDA_ARS_USMARC_56711__.RAST.CDS.3617 | -
AGMD: Agmantine deiminase | agmatinium(2+) + Water -> N-Carbamoylputrescine + Ammonium | cytoplasm | 3.5.3.12 | Pseudomonas_monteilii_USDA_ARS_USMARC_56711__.RAST.CDS.213 | -
AST: Arginine succinyltransferase | L-arginine + Succinyl-CoA -> Coenzyme A + proton + N2-Succinyl-L-arginine | cytoplasm | 2.3.1.109 | Pseudomonas_monteilii_USDA_ARS_USMARC_56711__.RAST.CDS.2928 | -
SADH: Succinylarginine dihydrolase | 2 Water + 2 proton + N2-Succinyl-L-arginine -> Carbon dioxide + 2 Ammonium + N2-Succinyl-L-ornithine | cytoplasm | 2.6.1.69 | Pseudomonas_monteilii_USDA_ARS_USMARC_56711__.RAST.CDS.2927 | -
SOTA: Succinylornithine transaminase | 2-Oxoglutarate + N2-Succinyl-L-ornithine -> L-glutamate + N2-Succinyl-L-glutamate 5-semialdehyde | cytoplasm | 2.6.1.81 | Pseudomonas_monteilii_USDA_ARS_USMARC_56711__.RAST.CDS.2930 | -
CBMKr: Carbamate kinase | ATP + Carbon dioxide + Ammonium <-> ADP + Carbamoyl phosphate + 2 proton | cytoplasm | 2.7.2.2 | - | -
EHGLAT: L-Erythro-4-Hydroxyglutamate:2-Oxoglutarate Aminotransferase | 2-Oxoglutarate + erythro-4-hydroxy-L-glutamate(1-) -> 4-hydroxy-2-oxoglutarate(2-) + L-glutamate | cytoplasm | 2.6.1.1 | Pseudomonas_monteilii_USDA_ARS_USMARC_56711__.RAST.CDS.29 | -
DDPGA: 2-dehydro-3-deoxy-phosphogluconate aldolase | 4-hydroxy-2-oxoglutarate(2-) <-> glyoxylate + Pyruvate | cytoplasm | 4.1.2.14 | Pseudomonas_monteilii_USDA_ARS_USMARC_56711__.RAST.CDS.903 and Pseudomonas_monteilii_USDA_ARS_USMARC_56711__.RAST.CDS.903 | -
MTRI: 5-Methylthioribose-1-Phosphate Isomerase | 5-Methylthio-5-deoxy-D-ribose 1-phosphate <-> 5-Methylthio-5-deoxy-D-ribulose 1-phosphate | cytoplasm | 5.3.1.23 | Pseudomonas_monteilii_USDA_ARS_USMARC_56711__.RAST.CDS.3145 | -
PROD3: Proline dehydrogenase (trans-4-Hydroxy-L-proline) | trans-4-hydroxy-L-proline + Flavin adenine dinucleotide oxidized <-> L-1-Pyrroline-3-hydroxy-5-carboxylate + Flavin adenine dinucleotide reduced + proton | cytoplasm | 1.5.99.8 | Pseudomonas_monteilii_USDA_ARS_USMARC_56711__.RAST.CDS.3744 | -
SGDS: Succinylglutamate desuccinylase | Water + N2-Succinyl-L-glutamate -> L-glutamate + Succinate | cytoplasm | 3.5.1.96 | Pseudomonas_monteilii_USDA_ARS_USMARC_56711__.RAST.CDS.2925 | -